Organism: Chromatocurvus halotolerans. Proteins placed by automatic annotation (unreviewed entries).

Sub-pathway: S-adenosyl-L-methionine from L-methionine
Step 1 of 1: methionine adenosyltransferase (EC 2.5.1.6). Genes: metK (EV688_10943, A0A4V6NPD8)
  L-methionine + ATP + H2O = S-adenosyl-L-methionine + phosphate + diphosphate [RHEA:21080]

Pathway: S-adenosyl-L-methionine biosynthesis (amino-acid biosynthesis) in Chromatocurvus halotolerans.
